Organism: Sisymbrium irio
Source: PlantRegMap
Method: promoter motif matches that lie in conserved elements or pass the FunTFBS conservation filter

Targets with a functional binding site (FunTFBS) (18):
676720638, 676749648, 676731150, 676782910, 676776070, 676744162, 676734872, 676759830, 676739224, 676784658, 676751518, 676794118, 676713450, 676750256, 676767158, 676739570, 676734868, 676738052

Targets with a motif in a conserved element (77):
676708340, 676710430, 676712562, 676714818, 676715040, 676715230, 676720354, 676720358, 676721208, 676721664, 676723626, 676724574, 676728262, 676728946, 676731064, 676733698, 676737156, 676737956, 676738496, 676741392, 676742954, 676743404, 676744156, 676746586, 676747050,
676747256, 676747830, 676749568, 676749690, 676750050, 676751338, 676751342, 676752262, 676752512, 676753438, 676755500, 676755580, 676756448, 676756532, 676756740, 676756744, 676757296, 676757580, 676758174, 676758374, 676758426, 676758718, 676758852, 676759288, 676759484,
676760338, 676760782, 676760784, 676761476, 676763004, 676763006, 676765066, 676765068, 676766040, 676768888, 676772562, 676772838, 676774320, 676776710, 676777520, 676777522, 676777930, 676778054, 676779468, 676780142, 676781006, 676783092, 676786302, 676788020, 676789272,
676789606, 676792770

Regulon: 676726210 targets
